A KEGG organism pathway
Organism: Geotalea uraniireducens (Prokaryotes > Bacteria > Thermodesulfobacteriota > Geotalea)
Derived from the reference map by orthology, which does not show that the pathway is active here.

Reaction sequence 1 (genes listed for only part of it)
1. GTP => Formamidopyrimidine nucleoside triphosphate. GTP + H2O <=> Formamidopyrimidine nucleoside triphosphate (R00428, EC 3.5.4.16). Catalysed by GTP cyclohydrolase IB: Gura_4045.
2. Formamidopyrimidine nucleoside triphosphate => 2,5-Diaminopyrimidine nucleoside triphosphate. Formamidopyrimidine nucleoside triphosphate + H2O <=> 2,5-Diaminopyrimidine nucleoside triphosphate + Formate (R05046, EC 3.5.4.16). Catalysed by GTP cyclohydrolase IB: Gura_4045.
3. 2,5-Diaminopyrimidine nucleoside triphosphate <=> 2,5-Diamino-6-(5'-triphosphoryl-3',4'-trihydroxy-2'-oxopentyl)-amino-4-oxopyrimidine (R05048, EC 3.5.4.16). Catalysed by GTP cyclohydrolase IB: Gura_4045.
4. 2,5-Diamino-6-(5'-triphosphoryl-3',4'-trihydroxy-2'-oxopentyl)-amino-4-oxopyrimidine => 7,8-Dihydroneopterin 3'-triphosphate. 7,8-Dihydroneopterin 3'-triphosphate + H2O <=> 2,5-Diamino-6-(5'-triphosphoryl-3',4'-trihydroxy-2'-oxopentyl)-amino-4-oxopyrimidine (R04639, EC 3.5.4.16). Catalysed by GTP cyclohydrolase IB: Gura_4045.
5. 7,8-Dihydroneopterin 3'-triphosphate => Dihydroneopterin phosphate. Reaction R04638. No gene is listed for this step.
6. Dihydroneopterin phosphate => 7,8-Dihydroneopterin. Reaction R04621. No gene is listed for this step.
* Alternative to steps 5-6: 7,8-Dihydroneopterin 3'-triphosphate => 7,8-Dihydroneopterin. 7,8-Dihydroneopterin 3'-triphosphate + 3 H2O <=> 7,8-Dihydroneopterin + 3 Orthophosphate (R04620, EC 3.1.3.1). Catalysed by alkaline phosphatase: Gura_2889.
7. 7,8-Dihydroneopterin => 6-(Hydroxymethyl)-7,8-dihydropterin. 7,8-Dihydroneopterin <=> Glycolaldehyde + 6-(Hydroxymethyl)-7,8-dihydropterin (R03504, EC 4.1.2.25). Catalysed by dihydroneopterin aldolase / 2-amino-4-hydroxy-6-hydroxymethyldihydropteridine diphosphokinase: Gura_0703.
8. 6-(Hydroxymethyl)-7,8-dihydropterin => 6-Hydroxymethyl-7,8-dihydropterin diphosphate. ATP + 6-(Hydroxymethyl)-7,8-dihydropterin <=> AMP + 6-Hydroxymethyl-7,8-dihydropterin diphosphate (R03503, EC 2.7.6.3). Catalysed by 2-amino-4-hydroxy-6-hydroxymethyldihydropteridine diphosphokinase: Gura_0703.
9. From the product of step 7: 6-(Hydroxymethyl)-7,8-dihydropterin => Dihydropteroate. 6-(Hydroxymethyl)-7,8-dihydropterin + 4-Aminobenzoate <=> Dihydropteroate + H2O (R03066, EC 2.5.1.15). Catalysed by dihydropteroate synthase: Gura_2733.
10. From the product of step 8: 6-Hydroxymethyl-7,8-dihydropterin diphosphate => Dihydropteroate. 6-Hydroxymethyl-7,8-dihydropterin diphosphate + 4-Aminobenzoate <=> Diphosphate + Dihydropteroate (R03067, EC 2.5.1.15). Catalysed by dihydropteroate synthase: Gura_2733.
11. Dihydropteroate => Dihydrofolate. ATP + Dihydropteroate + L-Glutamate <=> ADP + Orthophosphate + Dihydrofolate (R02237, EC 6.3.2.12, 6.3.2.17). Catalysed by dihydrofolate synthase / folylpolyglutamate synthase: Gura_3277.
12. Dihydrofolate <=> Tetrahydrofolate. Tetrahydrofolate + NAD+ <=> Dihydrofolate + NADH + H+ (R00936, EC 1.5.1.3). Catalysed by dihydrofolate reductase: Gura_0932. Alternatively: Tetrahydrofolate + NADP+ <=> Dihydrofolate + NADPH + H+ (R00939, EC 1.5.1.3). Catalysed by dihydrofolate reductase: Gura_0932.

Reaction sequence 2
1. GTP => (8S)-3',8-Cyclo-7,8-dihydroguanosine 5'-triphosphate. GTP + S-Adenosyl-L-methionine + Reduced acceptor <=> (8S)-3',8-Cyclo-7,8-dihydroguanosine 5'-triphosphate + 5'-Deoxyadenosine + L-Methionine + Acceptor (R09394, EC 4.1.99.22). Catalysed by GTP 3',8-cyclase: Gura_2419, Gura_3571.
2. (8S)-3',8-Cyclo-7,8-dihydroguanosine 5'-triphosphate => Precursor Z. (8S)-3',8-Cyclo-7,8-dihydroguanosine 5'-triphosphate + H2O <=> Precursor Z + Diphosphate (R11372, EC 4.6.1.17). Catalysed by cyclic pyranopterin monophosphate synthase: Gura_3540.
3. Precursor Z => Molybdopterin. Precursor Z + 2 Thiocarboxy-[sulfur-carrier protein] <=> Molybdopterin + 2 Sulfur-carrier protein (R09395, EC 2.8.1.12). Catalysed by molybdopterin synthase catalytic subunit: Gura_3545.
4. Molybdopterin => Adenylated molybdopterin. ATP + Molybdopterin <=> Diphosphate + Adenylated molybdopterin (R09726, EC 2.7.7.75). Catalysed by molybdopterin adenylyltransferase: Gura_3539.
5. Adenylated molybdopterin => Molybdoenzyme molybdenum cofactor. Adenylated molybdopterin + Molybdate <=> Molybdoenzyme molybdenum cofactor + AMP + H2O (R09735, EC 2.10.1.1). Catalysed by molybdopterin molybdotransferase: Gura_0462, Gura_3393, Gura_3541.

Reaction sequence 3 (genes listed for only part of it)
1. GTP => Formamidopyrimidine nucleoside triphosphate. Reaction R00428 (Gura_4045), as in step 1 of reaction sequence 1.
2. Formamidopyrimidine nucleoside triphosphate => 2,5-Diaminopyrimidine nucleoside triphosphate. Reaction R05046 (Gura_4045), as in step 2 of reaction sequence 1.
3. 2,5-Diaminopyrimidine nucleoside triphosphate => 2,5-Diamino-6-(5'-triphosphoryl-3',4'-trihydroxy-2'-oxopentyl)-amino-4-oxopyrimidine. Reaction R05048 (Gura_4045), as in step 3 of reaction sequence 1.
4. 2,5-Diamino-6-(5'-triphosphoryl-3',4'-trihydroxy-2'-oxopentyl)-amino-4-oxopyrimidine => 7,8-Dihydroneopterin 3'-triphosphate. Reaction R04639 (Gura_4045), as in step 4 of reaction sequence 1.
5. 7,8-Dihydroneopterin 3'-triphosphate => 6-Carboxy-5,6,7,8-tetrahydropterin. 7,8-Dihydroneopterin 3'-triphosphate + H2O <=> 6-Carboxy-5,6,7,8-tetrahydropterin + Acetaldehyde + Triphosphate (R09959, EC 4.1.2.50). Catalysed by 6-pyruvoyltetrahydropterin/6-carboxytetrahydropterin synthase: Gura_2121.
6. 6-Carboxy-5,6,7,8-tetrahydropterin => 7-Carboxy-7-carbaguanine. 6-Carboxy-5,6,7,8-tetrahydropterin <=> 7-Carboxy-7-carbaguanine + Ammonia (R10002, EC 4.3.99.3). Catalysed by 7-carboxy-7-deazaguanine synthase: Gura_2122.
7. 7-Carboxy-7-carbaguanine => 7-Cyano-7-carbaguanine. 2 ATP + Ammonia + 7-Carboxy-7-carbaguanine <=> 2 AMP + 2 Diphosphate + 7-Cyano-7-carbaguanine (R09978, EC 6.3.4.20). Catalysed by 7-cyano-7-deazaguanine synthase: Gura_4046.
8. 7-Cyano-7-carbaguanine => 7-Aminomethyl-7-carbaguanine. Reaction R07605. No gene is listed for this step.

Further reactions
* GTP => 2,5-Diamino-6-(5-phospho-D-ribosylamino)pyrimidin-4(3H)-one. GTP + 4 H2O <=> Formate + 2,5-Diamino-6-(5-phospho-D-ribosylamino)pyrimidin-4(3H)-one + 2 Orthophosphate (R00425, EC 3.5.4.25). Catalysed by 3,4-dihydroxy 2-butanone 4-phosphate synthase / GTP cyclohydrolase II: Gura_2181.
* 7,8-Dihydroneopterin 3'-triphosphate => 6-Pyruvoyltetrahydropterin. 7,8-Dihydroneopterin 3'-triphosphate <=> 6-Pyruvoyltetrahydropterin + Triphosphate (R04286, EC 4.2.3.12). Catalysed by 6-pyruvoyltetrahydropterin/6-carboxytetrahydropterin synthase: Gura_2121.
* 4-(beta-D-Ribofuranosyl)aniline 5'-phosphate + 6-Hydroxymethyl-7,8-dihydropterin diphosphate => N-[(7,8-Dihydropterin-6-yl)methyl]-4-(beta-D-ribofuranosyl)aniline 5'-phosphate. 6-Hydroxymethyl-7,8-dihydropterin diphosphate + 4-(beta-D-Ribofuranosyl)aniline 5'-phosphate <=> N-[(7,8-Dihydropterin-6-yl)methyl]-4-(beta-D-ribofuranosyl)aniline 5'-phosphate + Diphosphate (R10339, EC 2.5.1.105). Catalysed by 7,8-dihydropterin-6-yl-methyl-4-(beta-D-ribofuranosyl)aminobenzene 5'-phosphate synthase: Gura_4225.
* Dihydrofolate <=> Folate. Dihydrofolate + NAD+ <=> Folate + NADH + H+ (R02235, EC 1.5.1.3). Catalysed by dihydrofolate reductase: Gura_0932.
* Folate => Tetrahydrofolate. Tetrahydrofolate + 2 NAD+ <=> Folate + 2 NADH + 2 H+ (R00937, EC 1.5.1.3). Catalysed by dihydrofolate reductase: Gura_0932.
* Tetrahydrofolate <=> THF-L-glutamate. ATP + Tetrahydrofolate + L-Glutamate <=> ADP + Orthophosphate + THF-L-glutamate (R00942, EC 6.3.2.17). Catalysed by dihydrofolate synthase / folylpolyglutamate synthase: Gura_3277.
* Folate => Tetrahydrofolate. Tetrahydrofolate + 2 NADP+ <=> Folate + 2 NADPH + 2 H+ (R00940, EC 1.5.1.3). Catalysed by dihydrofolate reductase: Gura_0932.
* Dihydrofolate <=> Folate. Dihydrofolate + NADP+ <=> Folate + NADPH + H+ (R02236, EC 1.5.1.3). Catalysed by dihydrofolate reductase: Gura_0932.
* 7,8-Dihydrobiopterin => Tetrahydrobiopterin. Tetrahydrobiopterin + NADP+ <=> 7,8-Dihydrobiopterin + NADPH + H+ (R11765, EC 1.5.1.3). Catalysed by dihydrofolate reductase: Gura_0932.
* Molybdoenzyme molybdenum cofactor => Guanylyl molybdenum cofactor. Molybdoenzyme molybdenum cofactor + GTP <=> Guanylyl molybdenum cofactor + Diphosphate (R11581, EC 2.7.7.77). Catalysed by molybdenum cofactor guanylyltransferase: Gura_0464.
* Molybdoenzyme molybdenum cofactor => Cytidylyl molybdenum cofactor. Molybdoenzyme molybdenum cofactor + CTP <=> Cytidylyl molybdenum cofactor + Diphosphate (R11582, EC 2.7.7.76). Catalysed by molybdenum cofactor cytidylyltransferase: Gura_1006.
* Chorismate => 4-Amino-4-deoxychorismate. Chorismate + L-Glutamine <=> 4-Amino-4-deoxychorismate + L-Glutamate (R01716, EC 2.6.1.85). Catalysed by para-aminobenzoate synthetase / 4-amino-4-deoxychorismate lyase: Gura_0607.
* 4-Amino-4-deoxychorismate => 4-Aminobenzoate. 4-Amino-4-deoxychorismate <=> 4-Aminobenzoate + Pyruvate (R05553, EC 4.1.3.38). Catalysed by para-aminobenzoate synthetase / 4-amino-4-deoxychorismate lyase: Gura_0607.
* THF-polyglutamate <=> THF-polyglutamate. ATP + THF-polyglutamate(n) + L-Glutamate <=> ADP + Orthophosphate + THF-polyglutamate(n+1) (R04241, EC 6.3.2.17). Catalysed by dihydrofolate synthase / folylpolyglutamate synthase: Gura_3277.

Name of this pathway: Folate biosynthesis - Geotalea uraniireducens
KEGG pathway gur00790
Class: Metabolism > Metabolism of cofactors and vitamins

Modules complete in this genome
* Tetrahydrofolate biosynthesis, GTP => THF (M00126)
* Molybdenum cofactor biosynthesis, GTP => molybdenum cofactor (M00880)
